One subsystem of Gut microbiome atlas model msp_1118, a genome-scale metabolic model of unclassified Lachnospiraceae (metagenomic species pangenome msp_1118): 8 reactions.
The model file names no subsystems; reactions are grouped by the subsystem or pathway that their identifiers have in BiGG, VMH, KEGG or MetaCyc, so a group may be only a fragment of its pathway.

- H+ + Oxalosuccinate => CO2 + 2-Oxoglutarate in the cytosol. Oxalosuccinate:NADP+ oxidoreductase (decarboxylating) (EC 1.1.1.42), no gene assigned.
- ATP + Pyruvate + H2CO3 <=> ADP + Phosphate + Oxaloacetate + H+ in the cytosol. Pyruvate:carbon-dioxide ligase (ADP-forming) (EC 6.4.1.1), no gene assigned.
- H2O + Acetyl-CoA + Oxaloacetate => CoA + H+ + Citrate in the cytosol. Citrate oxaloacetate-lyase ((pro-3S)-CH2COO- -> acetyl-CoA) (EC 2.3.3.1, 2.3.3.3, 4.1.3.7), no gene assigned.
- Citrate <=> H2O + cis-Aconitate in the cytosol. citrate hydro-lyase (EC 4.2.1.3, 4.2.1.4), no gene assigned.
- Isocitrate <=> H2O + cis-Aconitate in the cytosol. isocitrate hydro-lyase (EC 4.2.1.3), no gene assigned.
- L-Malate <=> H2O + Fumarate in the cytosol. (S)-Malate hydro-lyase (EC 4.2.1.2), no gene assigned.
- Succinate + Q <=> Fumarate + QH2 in the cytosol. Succinate:ubiquinone oxidoreductase (EC 1.3.5.1), no gene assigned.
- NADPH + H+ + Oxalosuccinate => NADP + Isocitrate in the cytosol. Isocitrate:NADP+ oxidoreductase (decarboxylating) (EC 1.1.1.42), no gene assigned.

Subsystem: Citrate cycle (TCA cycle)